FOXR1
Organism: Homo sapiens
Evidence: text mining, prediction, high-throughput screens or automatic expansion of pathway diagrams; not curated as such by hand
Identifier: Q6PIV2
Protein name: Forkhead box protein R1

Text-mined or predicted regulation:
1. Transcription factors without a cited paper, each regulates transcription of FOXR1: EGR1, FOXA1, GATA3, TFAP2C [PAZAR, DoRothEA confidence D]; SPI1 [ENCODE-proximal]